Pantarcticum (Penicillium-GEMs): Reactions with no subsystem (part 10 of 11)
Organism: Penicillium antarcticum
2379 reactions and 1644 genes.

1946. acyl-CoA dehydrogenase
   FAD + hexanoyl-CoA => trans-hex-2-enoyl-CoA + FADH2  (CCO-MIT-LUM)
   Genes: PENSP6T00000002510 or PENSP6T00000011065

1947. no name ENZRXN-2141
   4-carboxybenzyl alcohol + NAD+ => 4-carboxybenzaldehyde + NADH + H+  (CCO-CYTOSOL)
   Genes: PENSP6T00000000184 or PENSP6T00000001800

1948. trimethylurate monooxygenase
   1,3,7-trimethylurate + NADH + oxygen + H+ => 1,3,7-trimethyl-5-hydroxyisourate + NAD+ + H2O  (CCO-CYTOSOL)
   Genes: PENSP6T00000009423

1949. no name ENZRXN-16840
   carboxyphosphonoenolpyruvate => carboxyphosphinopyruvate  (CCO-CYTOSOL)
   Genes: PENSP6T00000007236

1950. no name ENZRXN-16841
   carboxyphosphinopyruvate + H+ => phosphinopyruvate + CO2  (CCO-CYTOSOL)
   Genes: PENSP6T00000007236

1951. no name _2.7.8.23-RXN
   carboxyphosphonoenolpyruvate + H+ <=> phosphinopyruvate + CO2  (CCO-CYTOSOL)
   Genes: PENSP6T00000007236

1952. no name _3.5.1.86-RXN
   (R)-mandelamide + H2O <=> ammonium + (R)-mandelate  (CCO-CYTOSOL)
   Genes: PENSP6T00000005385 or PENSP6T00000006872

1953. 2-aminodecanoate 8-hydroxylase
   L-2-aminodecanoate + NADPH + oxygen + H+ => L-2-amino-8-hydroxydecanoate + NADP+ + H2O  (CCO-CYTOSOL)
   Genes: PENSP6T00000011085

1954. 2-amino-8-hydroxydecanoate dehydrogenase
   L-2-amino-8-hydroxydecanoate + NADP+ => L-2-amino-8-oxodecanoate + NADPH + H+  (CCO-CYTOSOL)
   Genes: PENSP6T00000002533

1955. no name ENZRXN-18994
   trans-4-hexen-3-one + NADPH + H+ => hexan-3-one + NADP+  (CCO-CYTOSOL)
   Genes: PENSP6T00000001866 or PENSP6T00000004879 or PENSP6T00000005496 or PENSP6T00000010928

1956. L-tryptophan:tRNA(Trp) ligase (AMP-forming)
   ATP + transfer RNA + L-tryptophan => AMP + an L-tryptophanyl-[tRNAtrp] + diphosphate  (CCO-MIT-LUM)
   Genes: PENSP6T00000005256 or PENSP6T00000010375

1957. no name ENZRXN-21616
   an apo-iron-sulfur protein + a [chaperone-ATP]-[co-chaperone]-[scaffold protein-(2Fe-2S)] complex => an [2Fe-2S] cluster protein + a [chaperone-ADP]-[disordered-form scaffold protein] complex + an [Fe-S cluster biosynthesis co-chaperone] + phosphate  (CCO-CYTOSOL)
   Genes: PENSP6T00000002948 or PENSP6T00000007868

1958. no name ENZRXN-21617
   ATP + a [chaperone-ADP]-[disordered-form scaffold protein] complex => ADP + a [disordered-form [Fe-S] cluster scaffold protein] + an [Fe-S cluster biosynthesis chaperone]-ATP  (CCO-CYTOSOL)
   Genes: PENSP6T00000006268

1959. no name GTP-CYCLOHYDRO-I-ENZRXN
   GTP + H2O => 7,8-dihydroneopterin 3'-triphosphate + formate + H+  (CCO-CYTOSOL)
   Genes: PENSP6T00000002565 or PENSP6T00000003250

1960. 2-amino-4-hydroxy-6-(erythro-1,2,3-trihydroxypropyl)dihydropteridine triphosphate phosphohydrolase (alkaline optimum)
   7,8-dihydroneopterin 3'-triphosphate => 7,8-dihydroneopterin + 3 phosphate  (CCO-CYTOSOL)
   Genes: PENSP6T00000010219

1961. no name ENZRXN-8945
   7,8-dihydroneopterin => 6-(hydroxymethyl)-7,8-dihydropterin + glycolaldehyde  (CCO-CYTOSOL)
   Genes: PENSP6T00000009676

1962. no name ENZRXN-22993
   6-(hydroxymethyl)-7,8-dihydropterin + ATP => AMP + (7,8-dihydropterin-6-yl)methyl diphosphate + H+  (CCO-CYTOSOL)
   Genes: PENSP6T00000009676

1963. no name ENZRXN-16029
   4-(beta-D-ribofuranosyl)aminobenzene-5'-phosphate + (7,8-dihydropterin-6-yl)methyl diphosphate <=> 7,8-dihydropterin-6-ylmethyl-4-(beta-D-ribofuranosyl)aminobenzene 5'-phosphate + diphosphate  (CCO-CYTOSOL)
   Genes: PENSP6T00000009347

1964. butanoate:CoA ligase (AMP-forming)
   ATP + CoA + 7-hydroxylaurate => AMP + 7-hydroxylauroyl-CoA + diphosphate  (CCO-CYTOSOL)
   Genes: PENSP6T00000010813

1965. no name ENZRXN-19659
   an alpha-D-glucuronoside + H2O => an alcohol + D-glucopyranuronate  (CCO-CYTOSOL)
   Genes: PENSP6T00000006240

1966. Polyamine oxidase
   N1-acetylspermine + oxygen + H2O => N1-acetylspermidine + 3-aminopropanal + hydrogen peroxide  (CCO-CYTOSOL)
   Genes: PENSP6T00000007689

1967. no name ENZRXN-22698
   tetracenomycin B2 + 2 NADPH + 2 oxygen + 2 H+ => 8-demethyltetracenomycin C + 2 NADP+ + H2O  (CCO-CYTOSOL)
   Genes: PENSP6T00000004905

1968. no name GLY-X-CARBOXYPEPTIDASE-RXN
   a peptide with a penultimate glycine + H2O => an amino acid + a peptide with a C-terminal glycine  (CCO-CYTOSOL)
   Genes: PENSP6T00000005027

1969. no name ENZRXN-23727
   an amino acid + 4-(4-hydroxyphenyl)-2-oxobutanoate => a 2-oxo acid + L-homotyrosine  (CCO-CYTOSOL)
   Genes: PENSP6T00000002153 or PENSP6T00000010300 or PENSP6T00000011249

1970. no name ENZRXN-17047
   AMP + H+ + H2O => ammonium + IMP  (CCO-CYTOSOL)
   Genes: PENSP6T00000009010

1971. no name ENZRXN-20118
   a cutin + H2O => a cutin monomer  (CCO-CYTOSOL)
   Genes: PENSP6T00000007222

1972. no name ENZRXN-25248
   an aliphatic glucosinolate + NADPH + oxygen + H+ => NADP+ + H2O + an omega-(methylsulfinyl)-alkyl-glucosinolate  (CCO-CYTOSOL)
   Genes: PENSP6T00000002695

1973. D-xylose xylohydrolase
   H2O + xylan => D-xylopyranose  (CCO-CYTOSOL)
   Genes: PENSP6T00000004229

1974. no name ENZRXN-18916
   D-xylopyranose + NADP+ <=> D-xylonolactone + NADPH + H+  (CCO-CYTOSOL)
   Genes: PENSP6T00000010371

1975. xylitol:NADP+ oxidoreductase
   D-xylopyranose + NADPH <=> NADP+ + xylitol  (CCO-CYTOSOL)
   Genes: PENSP6T00000006179

1976. no name ENZRXN-14041
   NAD+ + xylitol => D-xylulose + NADH + H+  (CCO-CYTOSOL)
   Genes: PENSP6T00000007651

1977. no name ENZRXN-12844
   ATP + D-xylulose => ADP + H+ + D-xylulose 5-phosphate  (CCO-CYTOSOL)
   Genes: PENSP6T00000004505

1978. no name RXN-7971
   D-arabitol + NADP+ <=> D-xylulose + NADPH + H+  (CCO-CYTOSOL)
   Genes: PENSP6T00000000623 or PENSP6T00000000757

1979. no name ENZRXN-18623
   D-xylopyranose + NADPH + H+ => NADP+ + xylitol  (CCO-CYTOSOL)
   Genes: PENSP6T00000011066

1980. no name ENZRXN-25262
   a thiohydroximate-O-sulfate => S0 + a nitrile + H+ + sulfate  (CCO-CYTOSOL)
   Genes: PENSP6T00000000727

1981. no name ENZRXN3O-1008
   sphinganine 1-phosphate => palmitaldehyde + O-phosphoethanolamine  (CCO-CYTOSOL)
   Genes: PENSP6T00000003970

1982. 3-hydroxyacyl-CoA dehydrogenase
   (3R)-hydroxy-undecanoyl-CoA + NAD+ => 3-oxoundecanoyl-CoA + NADH  (CCO-PERI-BAC)
   Genes: PENSP6T00000006318

1983. acetyl-CoA C-acyltransferase
   3-oxoundecanoyl-CoA + CoA => acetyl-CoA + nonanoyl-CoA  (CCO-PERI-BAC)
   Genes: PENSP6T00000001025 or PENSP6T00000005624

1984. peroxisomal fatty-acyl coenzyme A oxidase
   nonanoyl-CoA + oxygen => 2-trans-nonenoyl-CoA + hydrogen peroxide  (CCO-PERI-BAC)
   Genes: PENSP6T00000001364 or PENSP6T00000011048

1985. enoyl-CoA hydratase
   2-trans-nonenoyl-CoA + H2O => (3R)-hydroxy-nonanoyl-CoA  (CCO-PERI-BAC)
   Genes: PENSP6T00000008268

1986. 3-hydroxyacyl-CoA dehydrogenase
   (3R)-hydroxy-nonanoyl-CoA + NAD+ => 3-oxononanoyl-CoA + NADH  (CCO-PERI-BAC)
   Genes: PENSP6T00000006318

1987. acetyl-CoA C-acyltransferase
   3-oxononanoyl-CoA + CoA => acetyl-CoA + heptanoyl-CoA  (CCO-PERI-BAC)
   Genes: PENSP6T00000001025 or PENSP6T00000005624

1988. carnitine O-acetyltransferase
   L-carnitine + hexanoyl-CoA <=> hexanoylcarnitine + CoA  (CCO-MIT-LUM)
   Genes: PENSP6T00000006924

1989. no name TREHALAPERI-ENZRXN
   alpha,alpha-trehalose + H2O => alpha-D-glucopyranose + beta-D-glucopyranose  (CCO-PERI-BAC)
   Genes: PENSP6T00000002214

1990. no name RIBULOKIN-ENZRXN
   ATP + L-ribulose => ADP + L-ribulose 5-phosphate + H+  (CCO-CYTOSOL)
   Genes: PENSP6T00000005846 or PENSP6T00000006360 or PENSP6T00000011194 or PENSP6T00000011367

1991. no name ENZRXN0-722
   L-ribulose 5-phosphate => D-xylulose 5-phosphate  (CCO-CYTOSOL)
   Genes: PENSP6T00000001417

1992. no name ENZRXN-14365
   clavaldehyde + NADPH + H+ => clavulanate + NADP+  (CCO-CYTOSOL)
   Genes: PENSP6T00000007676

1993. no name ENZRXN-24749
   tert-butyl formate + H2O => tert-butanol + formate + H+  (CCO-CYTOSOL)
   Genes: PENSP6T00000001498 or PENSP6T00000004017 or PENSP6T00000008464

1994. no name ENZRXN-21364
   5-fluorocytosine + H+ + H2O <=> ammonium + 5-fluorouracil  (CCO-CYTOSOL)
   Genes: PENSP6T00000003384

1995. perillyl aldehyde dehydrogenase
   perillyl aldehyde + NAD+ + H2O <=> perillate + NADH + 2 H+  (CCO-CYTOSOL)
   Genes: PENSP6T00000001974

1996. no name ENZRXN-24720
   propan-2-ol + NAD+ => acetone + NADH + H+  (CCO-CYTOSOL)
   Genes: PENSP6T00000005266 or PENSP6T00000008585

1997. no name ENZRXN-24722
   acetone + NADPH + oxygen + H+ => methyl acetate + NADP+ + H2O  (CCO-CYTOSOL)
   Genes: PENSP6T00000004402 or PENSP6T00000007757 or PENSP6T00000011212

1998. no name ENZRXN-24723
   methyl acetate + H2O => acetate + methanol + H+  (CCO-CYTOSOL)
   Genes: PENSP6T00000003645

1999. no name ENDOPOLYPHOSPHATASE-RXN
   a polyphosphate + H2O <=> an oligophosphate  (CCO-CYTOSOL)
   Genes: PENSP6T00000008753

2000. no name ENZRXN3DJ-35469
   L-gulono-1,4-lactone + H2O => L-gulonate + H+  (CCO-CYTOSOL)
   Genes: PENSP6T00000001392

2001. L-proline:NADP+ 5-oxidoreductase
   (S)-1-pyrroline-5-carboxylate + NADPH => NADP+ + L-proline  (CCO-CYTOSOL)
   Genes: PENSP6T00000010779

2002. no name ENZRXN-18496
   ATP + a [protein]-N6-D-psicosyl-L-lysine <=> ADP + H+ + a [protein]-N6-(O3)-phospho-D-psicosyl-L-lysine  (CCO-CYTOSOL)
   Genes: PENSP6T00000006223

2003. no name ENZRXN-17083
   a myo-inositol monophosphate + H2O => myo-inositol + phosphate  (CCO-CYTOSOL)
   Genes: PENSP6T00000008183

2004. no name ENZRXN-22418
   2-iminobutanoate + H+ + H2O => 2-oxobutanoate + ammonium  (CCO-CYTOSOL)
   Genes: PENSP6T00000005860

2005. no name ENZRXN-24770
   (25S)-3-oxocholest-4-en-26-oyl-CoA <=> (25R)-3-oxocholest-4-en-26-oyl-CoA  (CCO-CYTOSOL)
   Genes: PENSP6T00000006417

2006. no name ENZRXN0-7726
   UMP + H2O => phosphate + uridine  (CCO-PERI-BAC)
   Genes: PENSP6T00000001168 or PENSP6T00000007772

2007. no name ENZRXN66-4653
   ATP + pyridoxine => ADP + H+ + pyridoxine 5'-phosphate  (CCO-CYTOSOL)
   Genes: PENSP6T00000005268

2008. no name ENZRXN3O-1322
   oxygen + pyridoxine 5'-phosphate => hydrogen peroxide + pyridoxal 5'-phosphate  (CCO-CYTOSOL)
   Genes: PENSP6T00000002221

2009. no name ENZRXN-24815
   an anthocyanidin with a 3-hydroxy group + 2 NADPH + H+ => a (2S,3S)-flavan-3-ol + 2 NADP+  (CCO-CYTOSOL)
   Genes: PENSP6T00000008962

2010. (S)-lactate:ferricytochrome-c 2-oxidoreductase
   2 an oxidized c-type cytochrome + (S)-lactate => 2 a reduced c-type cytochrome + pyruvate  (CCO-MIT-LUM)
   Genes: PENSP6T00000011237

2011. no name ENZRXN-14177
   L-cysteate + H+ <=> CO2 + taurine  (CCO-CYTOSOL)
   Genes: PENSP6T00000010498

2012. no name ENZRXN-20718
   a beta-D-mannoside + H2O => beta-D-mannopyranose + a non glycosylated sugar acceptor  (CCO-CYTOSOL)
   Genes: PENSP6T00000003905

2013. no name ENZRXN-24829
   NADPH + 1-palmitoylglycerone 3-phosphate + H+ => 1-palmitoylglycerol 3-phosphate + NADP+  (CCO-CYTOSOL)
   Genes: PENSP6T00000002857 or PENSP6T00000010778

2014. dechloro-dehydrogriseofulvin dehydrogenase
   dechloro-dehydrogriseofulvin + NADPH + H+ => dechlorogriseofulvin + NADP+  (CCO-CYTOSOL)
   Genes: PENSP6T00000003624

2015. no name ENZRXN-18966
   trans-5-O-caffeoyl-D-quinate + H2O => trans-caffeate + H+ + L-quinate  (CCO-CYTOSOL)
   Genes: PENSP6T00000006334

2016. no name ENZRXN-17380
   NAD+ + L-quinate => 3-dehydroquinate + NADH + H+  (CCO-CYTOSOL)
   Genes: PENSP6T00000004777

2017. no name ENZRXN-3114
   3-hydroxybenzoate + NADH + oxygen + H+ => gentisate + NAD+ + H2O  (CCO-CYTOSOL)
   Genes: PENSP6T00000004435 or PENSP6T00000006007

2018. no name ENZRXN-18244
   gentisate + oxygen => 3-maleylpyruvate + H+  (CCO-CYTOSOL)
   Genes: PENSP6T00000002728 or PENSP6T00000004302

2019. no name ENZRXN-16402
   3-maleylpyruvate + H2O => maleate + H+ + pyruvate  (CCO-CYTOSOL)
   Genes: PENSP6T00000003172 or PENSP6T00000007531 or PENSP6T00000009054 or PENSP6T00000010983

2020. no name RXN-14225
   D-glucurono-6,3-lactone + NAD+ + 2 H2O <=> D-glucarate + NADH + 3 H+  (CCO-CYTOSOL)
   Genes: PENSP6T00000001974

2021. no name ENZRXN-23083
   3-benzyl-3,6 -bis(cysteinylglycine)- 6-(hydroxymethyl)-diketopiperazine + 2 H2O => 3-benzyl-3,6 -bis(cysteinyl)- 6-(hydroxymethyl)-diketopiperazine + 2 glycine  (CCO-CYTOSOL)
   Genes: PENSP6T00000004044

2022. no name ENZRXN-14191
   2,4,5-trihydroxytoluene + oxygen => 2,4-dihydroxy-5-methyl-6-oxohexa-2,4-dienoate + H+  (CCO-CYTOSOL)
   Genes: PENSP6T00000002826 or PENSP6T00000009478 or PENSP6T00000009615 or PENSP6T00000009972

2023. 1,4-alpha-D-glucan glucanohydrolase
   starch + H2O => alpha-D-glucopyranose  (CCO-CYTOSOL)
   Genes: PENSP6T00000004192

2024. no name ENZRXN0-7211
   Fe2+ + protoporphyrin IX => ferroheme b + 2 H+  (CCO-PERI-BAC)
   Genes: PENSP6T00000001180

2025. no name ENZRXN-19865
   (S)-benzoin + NADP+ <=> benzil + NADPH + H+  (CCO-CYTOSOL)
   Genes: PENSP6T00000005454

2026. no name ENZRXN-14791
   a reduced NrdH glutaredoxin-like protein + UDP => dUDP + an oxidized NrdH glutaredoxin-like protein + H2O  (CCO-CYTOSOL)
   Genes: PENSP6T00000010615

2027. no name ENZRXN-13451
   2 H+ + superoxide => hydrogen peroxide + oxygen  (CCO-CYTOSOL)
   Genes: PENSP6T00000010382

2028. no name _2.7.12.2-RXN
   ATP + a [mitogen-activated protein kinase]-L-threonine <=> ADP + a [mitogen-activated protein kinase] L-threonine phosphate + H+  (CCO-CYTOSOL)
   Genes: PENSP6T00000002655 or PENSP6T00000008954 or PENSP6T00000009730

2029. no name ENZRXN-12022
   (S)-3-hydroxy-isobutanoate + NAD+ => (S)-methylmalonate-semialdehyde + NADH + H+  (CCO-CYTOSOL)
   Genes: PENSP6T00000002292 or PENSP6T00000006566

2030. no name ENZRXN-14192
   (S)-methylmalonate-semialdehyde + CoA + NAD+ + H2O => hydrogencarbonate + NADH + propanoyl-CoA + H+  (CCO-CYTOSOL)
   Genes: PENSP6T00000010814 or PENSP6T00000011768

2031. luteolin triglucoronide beta-glucuronidase
   luteolin 7-O-[beta-D-glucosyluronate-(1,2)-beta-D-glucosiduronate]-4'-O-beta-D-glucosiduronate + H2O => beta-D-glucuronate + luteolin 7-O-beta-D-diglucuronide  (CCO-CYTOSOL)
   Genes: PENSP6T00000011374

2032. no name RXN-12674
   prosolanapyrone II + oxygen => prosolanapyrone III + hydrogen peroxide  (CCO-CYTOSOL)
   Genes: PENSP6T00000000435 or PENSP6T00000000571 or PENSP6T00000001516 or PENSP6T00000002471 or PENSP6T00000008305 or PENSP6T00000010935

2033. no name RXN-12675
   prosolanapyrone III <=> (-)-solanapyrone A  (CCO-CYTOSOL)
   Genes: PENSP6T00000000435 or PENSP6T00000000571 or PENSP6T00000001516 or PENSP6T00000002471 or PENSP6T00000008305 or PENSP6T00000010935

2034. no name ENZRXN0-7867
   ATP + an N6-L-threonylcarbamoyladenine37 in tRNA <=> ADP + a cyclic N6-L-threonylcarbamoyladenosine 37 in tRNA + H+ + phosphate  (CCO-CYTOSOL)
   Genes: PENSP6T00000004739

2035. no name ENZRXN-14403
   oxalurate + phosphate => carbamoyl phosphate + oxamate  (CCO-CYTOSOL)
   Genes: PENSP6T00000001703

2036. no name ENZRXN-23274
   L-allo-threonine + NADP+ => L-2-amino-3-oxobutanoate + NADPH + H+  (CCO-CYTOSOL)
   Genes: PENSP6T00000006211

2037. chitin amidohydrolase
   chitin + H2O => acetate + chitosan  (CCO-EXTRACELLULAR)
   Genes: PENSP6T00000001422

2038. chitosan N-acetylglucosaminohydrolase
   chitosan + H2O => D-glucosamine  (CCO-EXTRACELLULAR)
   Genes: PENSP6T00000010584

2039. retinyl-palmitate esterase
   all-trans-retinyl palmitate + H2O => palmitate + H+ + a retinol  (CCO-CYTOSOL)
   Genes: PENSP6T00000002069 or PENSP6T00000003627 or PENSP6T00000005535 or PENSP6T00000007938 or PENSP6T00000008261 or PENSP6T00000008609 or PENSP6T00000008953 or PENSP6T00000010985

2040. no name TAU-PROTEIN-KINASE-RXN
   ATP + a tau protein <=> ADP + an O-phospho-tau protein  (CCO-CYTOSOL)
   Genes: PENSP6T00000003722

2041. no name ENZRXN-21946
   (20S)-ginsenoside Rg3 + H2O => (20S)-ginsenoside Rh2 + D-glucopyranose  (CCO-CYTOSOL)
   Genes: PENSP6T00000008966

2042. no name ENZRXN-23592
   4-coumarate + H+ <=> CO2 + 4-vinylphenol  (CCO-CYTOSOL)
   Genes: PENSP6T00000002106

2043. no name ENZRXN0-6150
   ATP + a supercoiled duplex DNA + H2O <=> ADP + phosphate + a single stranded DNA  (CCO-CYTOSOL)
   Genes: PENSP6T00000008822 or PENSP6T00000009392

2044. no name ENZRXN-2000
   a single stranded DNA + H2O => a 5'-phosphooligonucleotide  (CCO-CYTOSOL)
   Genes: PENSP6T00000002877

2045. no name ENZRXN3O-11532
   ATP + CMP => ADP + CDP  (CCO-CYTOSOL)
   Genes: PENSP6T00000007416

2046. no name _3.4.23.35-RXN
   an alpha factor + H2O => a peptide  (CCO-CYTOSOL)
   Genes: PENSP6T00000005256 or PENSP6T00000007893

2047. no name ENZRXN-12145
   UDP-alpha-D-glucose + a => an alpha-D-glucosyl-[glycogenin] + H+ + UDP  (CCO-OUT)
   Genes: PENSP6T00000010440

2048. no name ENZRXN-19707
   Glc3Man9GlcNAc2 + H2O => Glc2Man9GlcNAc2 + D-glucopyranose  (CCO-CYTOSOL)
   Genes: PENSP6T00000003893

2049. no name ENZRXN66-5856
   a diamine + oxygen + H2O => ammonium + hydrogen peroxide + a monoamine  (CCO-CYTOSOL)
   Genes: PENSP6T00000009142

2050. no name ENZRXN-18097
   a monoamine + oxygen + H+ + H2O => an aldehyde + hydrogen peroxide + a primary amine  (CCO-CYTOSOL)
   Genes: PENSP6T00000005376

2051. hydrogen-peroxide:hydrogen-peroxide oxidoreductase
   2 hydrogen peroxide => O2 mitochondrial + 2 Water mitochondrion  (CCO-MIT-LUM)
   Genes: PENSP6T00000005585 or PENSP6T00000010551

2052. no name ENZRXN-22919
   4-guanidinobutanoate + H2O => 4-aminobutanoate + urea  (CCO-CYTOSOL)
   Genes: PENSP6T00000003840

2053. no name S-2-HYDROXY-ACID-OXIDASE-RXN
   oxygen + an (S)-2-hydroxyacid => a 2-oxo carboxylate + hydrogen peroxide  (CCO-CYTOSOL)
   Genes: PENSP6T00000000987 or PENSP6T00000007968 or PENSP6T00000009097

2054. no name CARBOXY-CISCIS-MUCONATE-CYCLASE-RXN
   3-carboxy-2,5-dihydro-5-oxofuran-2-acetate <=> 3-carboxy-cis,cis-muconate + H+  (CCO-CYTOSOL)
   Genes: PENSP6T00000003483

2055. no name ENZRXN-22019
   2-trans, 4-trans-undecadienoyl-CoA + NADPH + H+ => 3-trans-undecenoyl-CoA + NADP+  (CCO-CYTOSOL)
   Genes: PENSP6T00000010476

2056. no name ENZRXN-17169
   ATP + 1D-myo-inositol 1-diphosphate 2,3,4,5,6-pentakisphosphate => ADP + 1D-myo-inositol 1,5-bis(diphosphate) 2,3,4,6-tetrakisphosphate  (CCO-CYTOSOL)
   Genes: PENSP6T00000011167

2057. no name ENZRXN-20345
   agmatine + H2O => ammonium + N-carbamoylputrescine  (CCO-CYTOSOL)
   Genes: PENSP6T00000007188

2058. no name _2.7.11.25-RXN
   ATP + a [MAP kinase kinase]-(L-serine/L-threonine) <=> ADP + a [MAP kinase kinase] (L-serine/L-threonine) phosphate + H+  (CCO-CYTOSOL)
   Genes: PENSP6T00000007524

2059. no name ENZRXN-11342
   ATP + N-methylhydantoin + 2 H2O => ADP + N-carbamoylsarcosine + 2 H+ + phosphate  (CCO-CYTOSOL)
   Genes: PENSP6T00000007650

2060. no name AMACETOXID-ENZRXN
   aminoacetone + oxygen + H2O => ammonium + hydrogen peroxide + methylglyoxal  (CCO-CYTOSOL)
   Genes: PENSP6T00000002986 or PENSP6T00000004652 or PENSP6T00000005685 or PENSP6T00000010753

2061. raffinose fructohydrolase
   raffinose + H2O => keto-D-fructose + melibiose  (CCO-EXTRACELLULAR)
   Genes: PENSP6T00000003918

2062. melibiose galactohydrolase
   melibiose + H2O => alpha-D-glucopyranose + beta-D-galactose  (CCO-EXTRACELLULAR)
   Genes: PENSP6T00000009882

2063. no name ENZRXN-24283
   NADPH + oxygen + H+ + trichodiene => 2-hydroxytrichodiene + NADP+ + H2O  (CCO-CYTOSOL)
   Genes: PENSP6T00000007243 or PENSP6T00000008257

2064. no name ENZRXN-24284
   2-hydroxytrichodiene + NADPH + oxygen + H+ => 12,13-epoxy-9,10-trichoene-2-ol + NADP+ + H2O  (CCO-CYTOSOL)
   Genes: PENSP6T00000007243 or PENSP6T00000008257

2065. 12,13-epoxi-9,10-trichoene-2-ol 11-hydroxylase
   12,13-epoxy-9,10-trichoene-2-ol + NADPH + oxygen + H+ => isotrichodiol + NADP+ + H2O  (CCO-CYTOSOL)
   Genes: PENSP6T00000007243 or PENSP6T00000008257

2066. no name _3.4.14.4-RXN
   an oligopeptide + H2O => a dipeptide + a peptide  (CCO-CYTOSOL)
   Genes: PENSP6T00000010947

2067. no name ENZRXN66-2164
   a dipeptide + H2O => 2 a standard alpha amino acid  (CCO-CYTOSOL)
   Genes: PENSP6T00000004044

2068. 2-hydroxyphenylacetate:CoA ligase
   ATP + CoA + 2-hydroxyphenylacetate => 2-hydroxyphenylacetyl-CoA + AMP + diphosphate  (CCO-PERI-BAC)
   Genes: PENSP6T00000000121

2069. no name _3.4.24.57-RXN
   a O-sialoglycoprotein + H2O => a peptide  (CCO-CYTOSOL)
   Genes: PENSP6T00000007848

2070. no name ENZRXN66-6277
   albendazole + NADPH + oxygen + H+ => albendazole s-oxide + NADP+ + H2O  (CCO-CYTOSOL)
   Genes: PENSP6T00000011268

2071. no name ENZRXN3O-1003
   NADP+ + H+ + 2 a reduced adrenodoxin <=> NADPH + 2 an oxidized adrenodoxin  (CCO-CYTOSOL)
   Genes: PENSP6T00000006878

2072. no name ENZRXN-20376
   11-cis-retinol + NADP+ <=> 11-cis-retinal + NADPH + H+  (CCO-CYTOSOL)
   Genes: PENSP6T00000002854 or PENSP6T00000003109 or PENSP6T00000004507 or PENSP6T00000006595

2073. no name ENZRXN-16191
   4-chlorophenol + NADPH + oxygen + H+ => 4-chlorocatechol + NADP+ + H2O  (CCO-CYTOSOL)
   Genes: PENSP6T00000002357

2074. no name ENZRXN-2565
   phenylglyoxylate + H+ => benzaldehyde + CO2  (CCO-CYTOSOL)
   Genes: PENSP6T00000003940

2075. no name ENZRXN-17739
   aldehydo-D-galacturonate + NADPH + H+ => aldehydo-L-galactonate + NADP+  (CCO-CYTOSOL)
   Genes: PENSP6T00000007346

2076. 3-oxo-lesqueroloyl-CoA reductase
   3-oxo-lesqueroloyl-CoA + NADPH + H+ => 3R-hydroxy-lesqueroloyl-CoA + NADP+  (CCO-CYTOSOL)
   Genes: PENSP6T00000000393

2077. no name ENZRXN-25270
   2-benzyl-thiohydroximate-O-sulfate => S0 + phenylacetonitrile + sulfate  (CCO-CYTOSOL)
   Genes: PENSP6T00000000727

2078. no name _3.1.13.4-RXN
   H2O + a mRNA with poly(A) tail => AMP + an mRNA  (CCO-CYTOSOL)
   Genes: PENSP6T00000009412

2079. no name ENZRXN-18546
   4'-apo-beta-carotenal + NAD+ + H2O => neurosporaxanthin + NADH + 2 H+  (CCO-CYTOSOL)
   Genes: PENSP6T00000009706

2080. no name ENZRXN-18338
   D-Iditol + NAD+ <=> keto-D-sorbose + NADH + H+  (CCO-CYTOSOL)
   Genes: PENSP6T00000007953

2081. no name ENZRXN0-2882
   NADH + H+ + a (3E,5Z)-dodeca-3,5-dienoyl-[acp] => a (5Z)-dodec-5-enoyl-[acp] + NAD+  (CCO-CYTOSOL)
   Genes: PENSP6T00000010267

2082. no name _5.1.1.16-RXN
   a [protein]-L-serine <=> a [protein]-D-serine  (CCO-CYTOSOL)
   Genes: PENSP6T00000004902

2083. no name MANNPGUANYLTRANGDP-RXN
   GDP + alpha-D-mannose 1-phosphate + H+ <=> GDP-alpha-D-mannose + phosphate  (CCO-CYTOSOL)
   Genes: PENSP6T00000004310

2084. no name _2.4.1.232-RXN
   GDP-alpha-D-mannose + a lipid-linked D-mannose-oligosaccharide <=> GDP + a lipid-linked alpha(1-6)-D-mannosyl-D-mannose-oligosaccharide  (CCO-CYTOSOL)
   Genes: PENSP6T00000003838

2085. no name ENZRXN-7441
   a dolichyl phosphate + GDP-alpha-D-mannose => a dolichyl beta-D-mannosyl phosphate + GDP  (CCO-CYTOSOL)
   Genes: PENSP6T00000009808

2086. no name _2.4.1.109-RXN
   a dolichyl beta-D-mannosyl phosphate + a [protein]-(L-serine/L-threonine) <=> a dolichyl phosphate + a [protein]-O-D-mannosyl-(L-serine/L-threonine) + H+  (CCO-CYTOSOL)
   Genes: PENSP6T00000002462 or PENSP6T00000002926 or PENSP6T00000003347

2087. UDP-glucose glycoprotein glucosyltransferase
   GDP-alpha-D-mannose => GDP + a mannan  (CCO-CYTOSOL)
   Genes: PENSP6T00000006492

2088. no name ARYL-ALDEHYDE-OXIDASE-RXN
   an aryl aldehyde + oxygen + H2O => an aromatic carboxylate + hydrogen peroxide  (CCO-CYTOSOL)
   Genes: PENSP6T00000001106 or PENSP6T00000010787

2089. no name ENZRXN-23988
   caffealdehyde + oxygen => (2E,4Z,6E)-5-formyl-2-hydroxy-8-oxoocta-2,4,6-trienoate + H+  (CCO-CYTOSOL)
   Genes: PENSP6T00000008788

2090. no name ENZRXN-16658
   NADH + H+ + a trans-Delta3-cis-Delta7-tetradecenoyl-[acp] => a cis-Delta7-tetradecenoyl-[acp] + NAD+  (CCO-CYTOSOL)
   Genes: PENSP6T00000010267

2091. no name ENZRXN0-7730
   CMP + H2O => cytidine + phosphate  (CCO-CYTOSOL)
   Genes: PENSP6T00000001168 or PENSP6T00000007772

2092. no name ENZRXN3O-1394
   cytidine + H+ + H2O => ammonium + uridine  (CCO-CYTOSOL)
   Genes: PENSP6T00000008107

2093. no name CYTIDINEKIN-ENZRXN
   cytidine + GTP <=> CMP + GDP + H+  (CCO-CYTOSOL)
   Genes: PENSP6T00000006205

2094. no name ENZRXN-21368
   ATP + cytidine => ADP + CMP + H+  (CCO-CYTOSOL)
   Genes: PENSP6T00000006205

2095. no name ENZRXN0-7412
   cytidine + H2O => cytosine + D-ribofuranose  (CCO-CYTOSOL)
   Genes: PENSP6T00000007803

2096. no name ENZRXN-11345
   cytosine + H+ + H2O => ammonium + uracil  (CCO-CYTOSOL)
   Genes: PENSP6T00000003384

2097. no name ENZRXN0-7734
   dGMP + H2O => 2'-deoxyguanosine + phosphate  (CCO-PERI-BAC)
   Genes: PENSP6T00000001168 or PENSP6T00000007772

2098. no name ENZRXN-2003
   a uracil in DNA + H2O => an apyrimidinic site in DNA + uracil  (CCO-CYTOSOL)
   Genes: PENSP6T00000011253

2099. L-isoleucine:tRNA(Ile) ligase (AMP-forming)
   ATP + L-isoleucine + transfer RNA => AMP + an L-isoleucyl-[tRNAile] + diphosphate  (CCO-MIT-LUM)
   Genes: PENSP6T00000002275

2100. no name ENZRXN-24111
   3-hydroxy-5-methyl-benzoate + NADH + oxygen + H+ => 3-methylgentisate + NAD+ + H2O  (CCO-CYTOSOL)
   Genes: PENSP6T00000004435 or PENSP6T00000006007 or PENSP6T00000006313 or PENSP6T00000007784 or PENSP6T00000009423 or PENSP6T00000009470

2101. no name ENZRXN-24118
   3-methylgentisate + oxygen => (2E)-2-methyl-4,6-dioxohept-2-enedioate + H+  (CCO-CYTOSOL)
   Genes: PENSP6T00000002728 or PENSP6T00000004302

2102. no name ENZRXN-24108
   (2E)-2-methyl-4,6-dioxohept-2-enedioate + H2O => citraconate + H+ + pyruvate  (CCO-CYTOSOL)
   Genes: PENSP6T00000003172 or PENSP6T00000007531 or PENSP6T00000009054 or PENSP6T00000010983

2103. no name _3.4.14.9-RXN
   a polypeptide + H2O => a peptide + a tripeptide  (CCO-CYTOSOL)
   Genes: PENSP6T00000006475 or PENSP6T00000009403

2104. fusicocca-2,10(14)-diene 8-hydroxylase
   fusicocca-2,10(14)-diene + NADPH + oxygen + H+ => fusicocca-2,10(14)-diene-8beta-ol + NADP+ + H2O  (CCO-CYTOSOL)
   Genes: PENSP6T00000001641 or PENSP6T00000003279

2105. no name ENZRXN-20291
   (3R)-3-hydroxy-behenoyl-CoA => trans-docos-2-enoyl-CoA + H2O  (CCO-CYTOSOL)
   Genes: PENSP6T00000009862

2106. beta-galactosidase
   lactose + H2O => beta-D-galactose + D-glucopyranose  (CCO-CYTOSOL)
   Genes: PENSP6T00000004640 or PENSP6T00000005117

2107. no name ENZRXN-17829
   trans-zeatin riboside monophosphate + H2O => D-ribofuranose 5-phosphate + trans-zeatin  (CCO-CYTOSOL)
   Genes: PENSP6T00000003586

2108. no name ENZRXN-22996
   [1-(2-amino-7-methyl-4-oxo-7,8-dihydro-3H-pteridin-6-yl)]ethyl diphosphate + 4-(beta-D-ribofuranosyl)aminobenzene-5'-phosphate => [1-(2-amino-7-methyl-4-oxo-7,8-dihydro-3H-pteridin-6-yl)]ethyl-4-(beta-D-ribofuranosyl)aminobenzene 5'-phosphate + diphosphate  (CCO-CYTOSOL)
   Genes: PENSP6T00000009347

2109. no name ENZRXN-17232
   alpha-tocopherol + NADPH + oxygen + H+ => 13'-hydroxy-alpha-tocopherol + NADP+ + H2O  (CCO-CYTOSOL)
   Genes: PENSP6T00000003789

2110. endoglucanase
   cellulose => a 1,3-beta-D-glucan  (CCO-EXTRACELLULAR)
   Genes: PENSP6T00000004329

2111. no name ENZRXN-15113
   (2E)-4-hydroxy-5-methyl-2-propylidene-3(2H)-furanone + NADPH + H+ => 4-hydroxy-5-methyl-2-propyl-3(2H)-furanone + NADP+  (CCO-CYTOSOL)
   Genes: PENSP6T00000001866 or PENSP6T00000010928

2112. no name ENZRXN-24110
   3-hydroxy-4-methyl-benzoate + NADH + oxygen + H+ => 4-methylgentisate + NAD+ + H2O  (CCO-CYTOSOL)
   Genes: PENSP6T00000004435 or PENSP6T00000006007 or PENSP6T00000006313 or PENSP6T00000007784 or PENSP6T00000009423 or PENSP6T00000009470

2113. no name ENZRXN-24120
   4-methylgentisate + oxygen => (2E)-3-methyl-4,6-dioxohept-2-enedioate + H+  (CCO-CYTOSOL)
   Genes: PENSP6T00000002728 or PENSP6T00000004302

2114. no name ENZRXN-24109
   (2E)-3-methyl-4,6-dioxohept-2-enedioate + H2O => citraconate + H+ + pyruvate  (CCO-CYTOSOL)
   Genes: PENSP6T00000003172 or PENSP6T00000007531 or PENSP6T00000009054 or PENSP6T00000010983

2115. no name GUANYLCYC-RXN
   GTP <=> cyclic-GMP + diphosphate  (CCO-CYTOSOL)
   Genes: PENSP6T00000002777

2116. no name _35-CYCLIC-GMP-PHOSPHODIESTERASE-RXN
   cyclic-GMP + H2O => GMP + H+  (CCO-CYTOSOL)
   Genes: PENSP6T00000001288

2117. carnitine O-acetyltransferase
   L-carnitine + heptadecanoyl-CoA <=> heptadecanoylcarnitine + CoA  (CCO-MIT-LUM)
   Genes: PENSP6T00000006924

2118. hydrogen-peroxide:hydrogen-peroxide oxidoreductase
   2 hydrogen peroxide => oxygen + 2 H2O  (CCO-CYTOSOL)
   Genes: PENSP6T00000005585 or PENSP6T00000010551

2119. no name ENZRXN-15112
   (2E)-2-ethylidene-4-hydroxy-5-methyl-3(2H)-furanone + NADPH + H+ => homofuraneol + NADP+  (CCO-CYTOSOL)
   Genes: PENSP6T00000001866 or PENSP6T00000010928

2120. no name ADENYLATECYC-ENZRXN
   ATP <=> cyclic-AMP + diphosphate  (CCO-CYTOSOL)
   Genes: PENSP6T00000002777

2121. no name ENZRXN0-6155
   cyclic-AMP + H2O => AMP + H+  (CCO-CYTOSOL)
   Genes: PENSP6T00000001288

2122. no name RXN-7919
   S-(2-hydroxyacyl)glutathione + H2O => a 2-hydroxy carboxylate + glutathione  (CCO-CYTOSOL)
   Genes: PENSP6T00000010579

2123. no name ENZRXN66-4142
   zymostenol => lathosterol  (CCO-CYTOSOL)
   Genes: PENSP6T00000011582

2124. no name ENZRXN-21203
   ammonium + ATP + a diphthine-[translation elongation factor 2] => AMP + a diphthamide-[translation elongation factor 2] + diphosphate + H+  (CCO-CYTOSOL)
   Genes: PENSP6T00000005466

2125. no name OMEGA-AMIDASE-RXN
   a monoamide of a dicarboxylate + H2O <=> ammonium + a dicarboxylate  (CCO-CYTOSOL)
   Genes: PENSP6T00000007527

2126. cellulose 1,4-beta-cellobiosidase
   6 cellulose => 2 beta-D-cellobiose + 2 D-glucopyranose  (CCO-EXTRACELLULAR)
   Genes: PENSP6T00000002315 or PENSP6T00000006020

2127. no name ENZRXN-23254
   lolitrem E + NADPH + oxygen + H+ => lolitrem B + NADP+ + 2 H2O  (CCO-CYTOSOL)
   Genes: PENSP6T00000002638

2128. no name ENZRXN-22033
   3-cis, 5-trans-dodecadienoyl-CoA => 2-trans, 5-trans-dodecadienoyl-CoA  (CCO-CYTOSOL)
   Genes: PENSP6T00000003227

2129. no name ENZRXN-19068
   a [phosphatase 2A protein] C-terminal L-leucine methyl ester + H2O => methanol + H+ + a [phosphatase 2A protein] C-terminal L-leucine  (CCO-CYTOSOL)
   Genes: PENSP6T00000010032

2130. no name ENZRXN0-7737
   dAMP + H2O => 2'-deoxyadenosine + phosphate  (CCO-PERI-BAC)
   Genes: PENSP6T00000001168 or PENSP6T00000007772

2131. no name ENZRXN-17058
   a 1-phosphatidyl-1D-myo-inositol 3,4-bisphosphate + H2O => a 1-phosphatidyl-1D-myo-inositol 4-phosphate + phosphate  (CCO-CYTOSOL)
   Genes: PENSP6T00000009569

2132. aldehyde reductase
   no name D-arabinofuranose + NADPH => D-arabitol + NADP+  (CCO-CYTOSOL)
   Genes: PENSP6T00000006179

2133. no name ENZRXN-12853
   D-arabitol + NAD+ => D-xylulose + NADH + H+  (CCO-CYTOSOL)
   Genes: PENSP6T00000000623

2134. no name RXN-7972
   D-arabitol + NADP+ <=> D-ribulose + NADPH + H+  (CCO-CYTOSOL)
   Genes: PENSP6T00000000757

2135. no name ENZRXN-12865
   ATP + D-ribulose => ADP + H+ + D-ribulose 5-phosphate  (CCO-CYTOSOL)
   Genes: PENSP6T00000011367

2136. no name ENZRXN0-806
   ADP + a reduced NrdH glutaredoxin-like protein => dADP + an oxidized NrdH glutaredoxin-like protein + H2O  (CCO-CYTOSOL)
   Genes: PENSP6T00000010615

2137. 4-hydroxyphenoxyacetate:CoA ligase
   4-hydroxyphenoxyacetate + ATP + CoA => 4-hydroxyphenoxyacetyl-CoA + AMP + diphosphate  (CCO-PERI-BAC)
   Genes: PENSP6T00000007755

2138. fatty aldehyde dehydrogenase
   NAD+ + an odd numbered straight chain 2,3,4-saturated fatty aldehyde + H2O => NADH + an odd numbered straight chain 2,3,4-saturated fatty acid + 2 H+  (CCO-CYTOSOL)
   Genes: PENSP6T00000001974

2139. straight chain fatty acyl-CoA ligase
   ATP + CoA + an odd numbered straight chain 2,3,4-saturated fatty acid => AMP + an odd numbered straight chain 2,3,4-saturated fatty acyl CoA + diphosphate  (CCO-CYTOSOL)
   Genes: PENSP6T00000010813

2140. no name ENZRXN-2961
   2-deoxy-D-ribose 5-phosphate => acetaldehyde + D-glyceraldehyde 3-phosphate  (CCO-CYTOSOL)
   Genes: PENSP6T00000004761 or PENSP6T00000010472

2141. no name ENZRXN0-8123
   ATP + H2O + wound RNA <=> ADP + H+ + phosphate + an unwound RNA  (CCO-CYTOSOL)
   Genes: PENSP6T00000001132 or PENSP6T00000004177 or PENSP6T00000005521 or PENSP6T00000006626 or PENSP6T00000007396 or PENSP6T00000008837 or PENSP6T00000011251 or PENSP6T00000011364 or PENSP6T00000011616 or PENSP6T00000011711 or PENSP6T00000011715 or PENSP6T00000011784

2142. no name ENZRXN-23769
   dehydrogriseofulvin + NADPH + H+ => griseofulvin + NADP+  (CCO-CYTOSOL)
   Genes: PENSP6T00000003624

2143. 4-methylsalicylate hydroxylase
   4-methylsalicylate + NADH + oxygen + 2 H+ => 4-methylcatechol + CO2 + NAD+ + H2O  (CCO-CYTOSOL)
   Genes: PENSP6T00000002832 or PENSP6T00000009382

2144. no name ENZRXN-18868
   a purine ribonucleoside + H2O => D-ribofuranose + a purine base  (CCO-CYTOSOL)
   Genes: PENSP6T00000001069

2145. no name RXN-12826
   H2O + a 5'-(N7-methyl 5'-triphosphoguanosine)-(purine-ribonucleotide)-[mRNA] <=> N7-methylguanosine 5'-phosphate + a 5'-diphospho-purine-[mRNA] + 2 H+  (CCO-CYTOSOL)
   Genes: PENSP6T00000005207

2146. 1-octanal dehydrogenase (NAD+)
   1-octanal + NAD+ + H2O => octanoate + NADH + 2 H+  (CCO-CYTOSOL)
   Genes: PENSP6T00000002847

2147. no name ENZRXN66-1226
   H+ + L(or D)-O-phosphoserine + H2O => phosphate + serine  (CCO-CYTOSOL)
   Genes: PENSP6T00000010574

2148. no name ENZRXN-22037
   3-trans-decenoyl-CoA => trans-dec-2-enoyl-CoA  (CCO-CYTOSOL)
   Genes: PENSP6T00000003227

2149. alpha-D-galactoside galactohydrolase
   melibiose + H2O => D-galactopyranose + D-glucopyranose  (CCO-CYTOSOL)
   Genes: PENSP6T00000007751

2150. no name ENZRXN-16197
   3-chlorophenol + NADPH + oxygen + H+ => 4-chlorocatechol + NADP+ + H2O  (CCO-CYTOSOL)
   Genes: PENSP6T00000002357

2151. all-trans retinyl-ester hydrolase
   an all-trans-retinyl ester + H2O => all-trans-retinol + a long-chain fatty acid + H+  (CCO-CYTOSOL)
   Genes: PENSP6T00000002069 or PENSP6T00000003627 or PENSP6T00000005535 or PENSP6T00000007938 or PENSP6T00000008261 or PENSP6T00000008609 or PENSP6T00000008953 or PENSP6T00000010985

2152. no name ENZRXN-20246
   ATP + CoA + a long-chain fatty acid => AMP + a long-chain acyl-CoA + diphosphate  (CCO-CYTOSOL)
   Genes: PENSP6T00000006814

2153. no name ENZRXN-18497
   ATP + a [protein]-N6-D-erythrulosyl-L-lysine <=> ADP + H+ + a [protein]-N6-(O3)-phospho-D-erythrulosyl-L-lysine  (CCO-CYTOSOL)
   Genes: PENSP6T00000006223

2154. no name ENZRXN0-7743
   fructose 1,6-bisphosphate + H2O => beta-D-fructofuranose 6-phosphate + phosphate  (CCO-PERI-BAC)
   Genes: PENSP6T00000000662

2155. no name ENZRXN-15462
   methanesulfonate + FMNH2 + oxygen => FMN + formaldehyde + 2 H+ + sulfite + H2O  (CCO-CYTOSOL)
   Genes: PENSP6T00000001658

2156. melibiose galactohydrolase
   melibiose + H2O => alpha-D-glucopyranose + beta-D-galactose  (CCO-CYTOSOL)
   Genes: PENSP6T00000007751

2157. nicotinamide-beta-riboside hydrolase
   1-(beta-D ribofuranosyl)nicotinamide + H2O => D-ribofuranose + nicotinamide + H+  (CCO-CYTOSOL)
   Genes: PENSP6T00000007803

2158. no name PPPGPPHYDRO-ENZRXN
   pppGpp + H2O => ppGpp + H+ + phosphate  (CCO-CYTOSOL)
   Genes: PENSP6T00000002949

2159. no name ENZRXN-18331
   chloride + hydrogen peroxide + H+ + an organic molecule => an organochlorine compound + 2 H2O  (CCO-CYTOSOL)
   Genes: PENSP6T00000000466

2160. no name ENZRXN-23253
   terpendole J + NADPH + oxygen + H+ => terpendole C + NADP+ + 2 H2O  (CCO-CYTOSOL)
   Genes: PENSP6T00000002638

2161. 1,4-alpha-glucan branching enzyme
   an alpha-D-glucosyl-[glycogenin] => a + a glycogen  (CCO-CYTOSOL)
   Genes: PENSP6T00000000130

2162. alpha-amylase
   a glycogen + H2O => alpha-D-glucopyranose  (CCO-CYTOSOL)
   Genes: PENSP6T00000004192

2163. no name _3.1.2.22-RXN
   a palmitoylated protein + H2O => a protein + palmitate  (CCO-CYTOSOL)
   Genes: PENSP6T00000004733

2164. no name ENZRXN-19746
   linoleate + oxygen => (8R)-HPODE  (CCO-CYTOSOL)
   Genes: PENSP6T00000010625

2165. 9,12-octadecdienoate 8-hydroperoxide 8R-isomerase
   (8R)-HPODE <=> (5S,8R,9Z,12Z)-5,8-dihydroxy-9,12-octadecadienoate  (CCO-CYTOSOL)
   Genes: PENSP6T00000005114

2166. no name _3.2.1.75-RXN
   a 1,6-beta-D-glucan + H2O => a (1rarr6)-beta-linked oligosaccharide  (CCO-CYTOSOL)
   Genes: PENSP6T00000010794

2167. no name ENZRXN-19817
   a citryl-[holo citrate lyase acyl-carrier protein] => an acetyl-[holo citrate lyase acyl-carrier protein] + oxaloacetate + H+  (CCO-CYTOSOL)
   Genes: PENSP6T00000004000

2168. chitinase
   2 chitin + H2O => chitobiose  (CCO-EXTRACELLULAR)
   Genes: PENSP6T00000001120 or PENSP6T00000005243 or PENSP6T00000006496

2169. chitobiose N-acetylglucosaminohydrolase
   chitobiose + H2O => 2 N-acetyl-D-glucosamine  (CCO-EXTRACELLULAR)
   Genes: PENSP6T00000001677

2170. no name RXN-13961
   a 14alpha-methylsteroid + 3 NADPH + 3 oxygen + 2 H+ => a Delta14steroid + formate + 3 NADP+ + 4 H2O  (CCO-CYTOSOL)
   Genes: PENSP6T00000006428 or PENSP6T00000010705

2171. no name HIPPURATE-HYDROLASE-RXN
   hippurate + H2O => benzoate + glycine  (CCO-CYTOSOL)
   Genes: PENSP6T00000005559 or PENSP6T00000009076